Terpenoid backbone biosynthesis in Stobaculum longum ACC2
Subsystem of AGORA2 Stobaculum longum ACC2, a genome-scale metabolic model of Stobaculum longum ACC2, version 2.01. It holds 14 reactions and 10 genes.
Reactions are grouped by the subsystem they have in other AGORA2 strains.

reaction | equation | compartment | EC | gene rule | PMID
DXPS: 1-deoxy-D-xylulose 5-phosphate synthase | Glyceraldehyde 3-phosphate + H+ + Pyruvate → CO2 + 1-deoxy-D-xylulose 5-phosphate | cytoplasm | 4.1.3.37 | HMPREF9623_RS02845 or HMPREF9623_RS04815 | -
DXPRIr: 1-deoxy-D-xylulose reductoisomerase, reversible | 1-deoxy-D-xylulose 5-phosphate + H+ + NADPH ⇌ 2-C-methyl-D-erythritol 4-phosphate + NADP+ | cytoplasm | 1.1.1.267 | HMPREF9623_RS00150 | -
MEPCT: 2-C-methyl-D-erythritol 4-phosphate cytidylyltransferase | 2-C-methyl-D-erythritol 4-phosphate + CTP + H+ → 4-(cytidine 5-diphospho)-2-C-methyl-D-erythritol + Diphosphate | cytoplasm | 2.7.7.60 | HMPREF9623_RS08410 | -
CDPMEK: 4-(cytidine 5-diphospho)-2-C-methyl-D-erythritol kinase | 4-(cytidine 5-diphospho)-2-C-methyl-D-erythritol + ATP → 2-phospho-4-(cytidine 5-diphospho)-2-C-methyl-D-erythritol + ADP + H+ | cytoplasm | 2.7.1.148 | HMPREF9623_RS06100 | -
MECDPS: 2-C-methyl-D-erythritol 2,4-cyclodiphosphate synthase | 2-phospho-4-(cytidine 5-diphospho)-2-C-methyl-D-erythritol → 2-C-methyl-D-erythritol 2,4-cyclodiphosphate + CMP | cytoplasm | 4.6.1.12 | HMPREF9623_RS03915 | -
MECDPDH2: 2C-methyl-D-erythritol 2,4 cyclodiphosphate dehydratase | 2-C-methyl-D-erythritol 2,4-cyclodiphosphate + NADH → 1-hydroxy-2-methyl-2-(E)-butenyl 4-diphosphate + H2O + NAD+ | cytoplasm | 1.17.7.1 | HMPREF9623_RS00160 | -
DMPPS: 1-hydroxy-2-methyl-2-(E)-butenyl 4-diphosphate reductase (dmpp) | 1-hydroxy-2-methyl-2-(E)-butenyl 4-diphosphate + H+ + NADH → Dimethylallyl diphosphate + H2O + NAD+ | cytoplasm | 1.17.1.2 | HMPREF9623_RS02775 or HMPREF9623_RS02770 | -
DMPPS2r: 4-hydroxy-3-methylbut-2-enyl diphosphate reductase (NADP), reversible | 1-hydroxy-2-methyl-2-(E)-butenyl 4-diphosphate + H+ + NADPH ⇌ Dimethylallyl diphosphate + H2O + NADP+ | cytoplasm | 1.17.1.2 | HMPREF9623_RS02770 or HMPREF9623_RS02775 | -
IPDPS: 1-hydroxy-2-methyl-2-(E)-butenyl 4-diphosphate reductase (ipdp) | 1-hydroxy-2-methyl-2-(E)-butenyl 4-diphosphate + H+ + NADH → H2O + Isopentenyl diphosphate + NAD+ | cytoplasm | 1.17.1.2 | HMPREF9623_RS02770 or HMPREF9623_RS02775 | -
GGTT: geranylgeranyltranstransferase | 2-trans,6-trans,10-trans-geranylgeranyl diphosphate(3-) + Isopentenyl diphosphate → all-trans-Pentaprenyl diphosphate + Diphosphate | cytoplasm | 2.5.1.81 | HMPREF9623_RS00955 | -
PPTT: trans-pentaprenyltranstransferase | Isopentenyl diphosphate + all-trans-Pentaprenyl diphosphate → all-trans-Hexaprenyl diphosphate + Diphosphate | cytoplasm | 2.5.1.90 | HMPREF9623_RS00955 | -
HEXTT: trans-hexaprenyltranstransferase | all-trans-Hexaprenyl diphosphate + Isopentenyl diphosphate → all-trans-Heptaprenyl diphosphate + Diphosphate | cytoplasm | 2.5.1.30 | HMPREF9623_RS00955 and unknown gene | -
HETT: all-trans-Heptaprenyltransferase | all-trans-Heptaprenyl diphosphate + Isopentenyl diphosphate → all-trans-Octaprenyl diphosphate + Diphosphate | cytoplasm | 2.5.1.90 | - | -
IPDPS2: isopentenyl-diphosphateNAD(P)+ oxidoreductase | 1-hydroxy-2-methyl-2-(E)-butenyl 4-diphosphate + H+ + NADPH → H2O + Isopentenyl diphosphate + NADP+ | cytoplasm | 1.17.1.2 | HMPREF9623_RS02770 or HMPREF9623_RS02775 | -

Genes: HMPREF9623_RS06100, HMPREF9623_RS02775, HMPREF9623_RS02770, HMPREF9623_RS00150, HMPREF9623_RS02845, HMPREF9623_RS04815, HMPREF9623_RS00955, HMPREF9623_RS00160, HMPREF9623_RS03915, HMPREF9623_RS08410